Organism: Galdieria sulphuraria
Source: MapMan bin assignment (Mercator4 X4, Ensembl Plants 39)

Genes assigned to this bin (1):
- Gasu_21720 (CCR4-NOT transcription complex subunit 4)

MapMan bin: RNA processing > RNA decay > deadenylation-dependent mechanism > mRNA deadenylation > CCR4-NOT complex > NOT4 component
Identifier: 16.8.3.1.2.6
Parent bin: RNA processing > RNA decay > deadenylation-dependent mechanism > mRNA deadenylation > CCR4-NOT complex
